Carbohydrate metabolism > nucleotide sugar biosynthesis > GDP-L-fucose biosynthesis
Brassica napus, MapMan bin assignment (PLAZA 5.0)

Identifier: 3.13.2
Parent bin: Carbohydrate metabolism > nucleotide sugar biosynthesis
Child terms with annotated genes: Carbohydrate metabolism > nucleotide sugar biosynthesis > GDP-L-fucose biosynthesis > de novo biosynthesis (15); Carbohydrate metabolism > nucleotide sugar biosynthesis > GDP-L-fucose biosynthesis > salvage biosynthesis (2)

Carbohydrate metabolism > nucleotide sugar biosynthesis > GDP-L-fucose biosynthesis > de novo biosynthesis (15):
- A01p23590
- A02p44540
- A03p48180
- A06p13950
- A07p17560
- A07p39200
- A09p44210
- C01p29280
- C02p64940
- C05p16270
- C06p47390
- C07p25520
- C07p46210
- C08p18240
- C08p26430

Carbohydrate metabolism > nucleotide sugar biosynthesis > GDP-L-fucose biosynthesis > salvage biosynthesis (2):
A09p69000, C08p53570
